A KEGG organism pathway
Organism: Croceibacterium atlanticum (Prokaryotes > Bacteria > Alphaproteobacteria > Croceibacterium)
Derived from the reference map by orthology, which does not show that the pathway is active here.

## Reactions
- L-Selenocysteine => L-Alanine + Hydrogen selenide. L-Selenocysteine + Reduced acceptor <=> Hydrogen selenide + L-Alanine + Acceptor (R03599, EC 4.4.1.16). Catalysed by cysteine desulfurase / selenocysteine lyase: sufS (WYH_02256).
- Selenate => Adenylyl selenate. ATP + Selenate <=> Diphosphate + Adenylyl selenate (R04929, EC 2.7.7.4). Catalysed by bifunctional enzyme CysN/CysC: cysNC (WYH_02984); sulfate adenylyltransferase subunit 2: cysD (WYH_02985).
- L-Selenocystathionine => Selenohomocysteine. L-Selenocystathionine + H2O <=> Selenohomocysteine + Ammonia + Pyruvate (R04941, EC 4.4.1.13). Catalysed by cysteine-S-conjugate beta-lyase: metC (WYH_01322).
- Selenohomocysteine => L-Selenomethionine. Selenohomocysteine + 5-Methyltetrahydropteroyltri-L-glutamate <=> L-Selenomethionine + Tetrahydropteroyltri-L-glutamate (R09365, EC 2.1.1.14). Catalysed by 5-methyltetrahydropteroyltriglutamate--homocysteine methyltransferase: xecA1 (WYH_03328), WYH_02867.
- L-Selenomethionine => Methaneselenol. L-Selenomethionine + H2O <=> Methaneselenol + Ammonia + 2-Oxobutanoate (R04770, EC 4.4.1.11). Catalysed by methionine-gamma-lyase: mdeA_1 (WYH_03075).
- L-Selenomethionine => Selenomethionyl-tRNA(Met). ATP + L-Selenomethionine + tRNA(Met) <=> AMP + Diphosphate + Selenomethionyl-tRNA(Met) (R04773, EC 6.1.1.10). Catalysed by methionyl-tRNA synthetase: metG (WYH_00546).
- Selenite => Hydrogen selenide. Hydrogen selenide + 3 NADP+ + 3 H2O <=> Selenite + 3 NADPH + 5 H+ (R03596, EC 1.8.1.9). Catalysed by thioredoxin reductase (NADPH): trxB (WYH_02650).
- Methylselenic acid => Methaneselenol. 2 NADPH + 2 H+ + Methylselenic acid <=> 2 NADP+ + 2 H2O + Methaneselenol (R09372, EC 1.8.1.9). Catalysed by thioredoxin reductase (NADPH): trxB.

This pathway is Selenocompound metabolism - Croceibacterium atlanticum.
KEGG pathway aay00450
Class: Metabolism > Metabolism of other amino acids
